L-lysine biosynthesis via DAP pathway in Chlamydia trachomatis A/HAR-13

Class: Amino-acid biosynthesis. Proteins placed by automatic annotation (unreviewed entries).

Sub-pathway: (S)-tetrahydrodipicolinate from L-aspartate
Step 1 of 4: aspartate kinase (EC 2.7.2.4). Genes: lysC (CTA_0394, A0A0H2X2E2)
  L-aspartate + ATP = 4-phospho-L-aspartate + ADP [RHEA:23776]
